Selenocysteinyl-tRNA(Sec) biosynthesis in Nitrospirillum iridis

Class: Aminoacyl-tRNA biosynthesis. Proteins placed by automatic annotation (unreviewed entries).

Sub-pathway: L-seryl-tRNA(Sec) from L-serine and tRNA(Sec)
Step 1 of 1: serine--tRNA ligase (EC 6.1.1.11). Genes: serS (FHS74_001910, A0A7X0AYD5)
  tRNA(Sec) + L-serine + ATP = L-seryl-tRNA(Sec) + AMP + diphosphate + H(+) [RHEA:42580]
  tRNA(Ser) + L-serine + ATP = L-seryl-tRNA(Ser) + AMP + diphosphate + H(+) [RHEA:12292]

Sub-pathway: selenocysteinyl-tRNA(Sec) from L-seryl-tRNA(Sec) (bacterial route)
Step 1 of 1: L-seryl-tRNA(Sec) selenium transferase (EC 2.9.1.1). Genes: selA (FHS74_001605, A0A7X0AVY2)
  L-seryl-tRNA(Sec) + selenophosphate + H(+) = L-selenocysteinyl-tRNA(Sec) + phosphate [RHEA:22728]
